MapMan bin: Protein modification > phosphorylation > bifunctional protein kinase and mRNA endoribonuclease (IRE)
Species: Carica papaya
Database: MapMan bin assignment (PLAZA 5.0)
Identifier: 18.4.12
Parent bin: Protein modification > phosphorylation

Genes assigned to this bin (2):
- Cpa.g.sc26.160
- Cpa.g.sc6.359
